Glutamate metabolism in Actinopolyspora halophila DSM 43834
Subsystem of EMBL GEMs Actinopolyspora halophila DSM 43834, a genome-scale metabolic model of Actinopolyspora halophila DSM 43834. It holds 4 reactions and 5 genes.
The model file names no subsystems; reactions are grouped by the subsystem or pathway that their identifiers have in BiGG, VMH, KEGG or MetaCyc, so a group may be only a fragment of its pathway.

1. Glutamate Decarboxylase, EC 4.1.1.15
   L-Glutamate + H+ → 4-Aminobutanoate + CO2  (cytosol)
   Genes: WP_026152277.1

2. Glutamate dehydrogenase  NAD, EC 1.4.1.4
   L-Glutamate + H2O + NAD+ → 2-Oxoglutarate + H+ + NADH + Ammonium  (cytosol)
   Genes: WP_017973761.1

3. Glutamate dehydrogenase (NADP), EC 1.4.1.4
   L-Glutamate + H2O + NADP+ ⇌ 2-Oxoglutarate + H+ + NADPH + Ammonium  (cytosol)
   Genes: WP_017972658.1

4. Glutamate synthase (NADPH), EC 1.4.1.13
   2-Oxoglutarate + L-Glutamine + H+ + NADPH → 2 L-Glutamate + NADP+  (cytosol)
   Genes: WP_017974632.1 and WP_017974633.1

Genes: WP_026152277.1, WP_017973761.1, WP_017972658.1, WP_017974632.1, WP_017974633.1